Fatty acid biosynthesis in Pelodictyon luteolum DSM 273

Class: Lipid metabolism. Proteins placed by automatic annotation (unreviewed entries).

Member: 3-oxoacyl-[acyl-carrier-protein] reductase (EC 1.1.1.100). Genes: Plut_0131 (Q3B6L0)
  a (3R)-hydroxyacyl-[ACP] + NADP(+) = a 3-oxoacyl-[ACP] + NADPH + H(+) [RHEA:17397]
Member: beta-ketoacyl-[acyl-carrier-protein] synthase I (EC 2.3.1.41); beta-ketoacyl-[acyl-carrier-protein] synthase II (EC 2.3.1.179). Genes: Plut_0129 (Q3B6L2)
  a fatty acyl-[ACP] + malonyl-[ACP] + H(+) = a 3-oxoacyl-[ACP] + holo-[ACP] + CO2 [RHEA:22836]
  (9Z)-hexadecenoyl-[ACP] + malonyl-[ACP] + H(+) = 3-oxo-(11Z)-octadecenoyl-[ACP] + holo-[ACP] + CO2 [RHEA:55040]
Other members. Genes: Plut_1959 (Q3B1I0)
